Protein modification > glycosylation > N-linked glycosylation > dolichol-phosphate-linked oligosaccharide precursor assembly > alpha-1,2-mannosyltransferase (ALG11)
Triticum aestivum, MapMan bin assignment (PLAZA 5.0)

Identifier: 18.1.1.4.5
Parent bin: Protein modification > glycosylation > N-linked glycosylation > dolichol-phosphate-linked oligosaccharide precursor assembly

Genes assigned to this bin (3):
- LOC123102409 (GDP-Man:Man(3)GlcNAc(2)-PP-Dol alpha-1,2-mannosyltransferase)
- LOC123110585 (GDP-Man:Man(3)GlcNAc(2)-PP-Dol alpha-1,2-mannosyltransferase)
- LOC123119608 (GDP-Man:Man(3)GlcNAc(2)-PP-Dol alpha-1,2-mannosyltransferase)
